One subsystem of AGORA2 Lactobacillus sanfranciscensis TMW 1 1304, a genome-scale metabolic model of Lactobacillus sanfranciscensis TMW 1 1304, version 2.01: 8 reactions and 4 genes.
Reactions are grouped by the subsystem they have in other AGORA2 strains.

1. acetyl-CoA C-acyltransferase (butanoyl-CoA) (r), EC 2.3.1.16
   Acetyl-CoA + Butanoyl-CoA ⇌ 3-Oxohexanoyl-CoA + CoA  (cytoplasm)
   Genes: LSA_RS00595 or LSA_RS00595
   MetaNetX MNXR343

2. acetyl-CoA C-acyltransferase (hexanoyl-CoA) (r), EC 2.3.1.16
   Acetyl-CoA + Hexanoyl-CoA (n-C6:0CoA) ⇌ 3-Oxooctanoyl-CoA + CoA  (cytoplasm)
   Genes: LSA_RS00595
   MetaNetX MNXR344

3. acetyl-CoA C-acyltransferase (octanoyl-CoA) (r), EC 2.3.1.16
   Acetyl-CoA + Octanoyl-CoA (n-C8:0CoA) ⇌ 3-Oxodecanoyl-CoA + CoA  (cytoplasm)
   Genes: LSA_RS00595
   MetaNetX MNXR345

4. acetyl-CoA C-acyltransferase (decanoyl-CoA) (r), EC 2.3.1.16
   Acetyl-CoA + Decanoyl-CoA (n-C10:0CoA) ⇌ 3-Oxododecanoyl-CoA + CoA  (cytoplasm)
   Genes: LSA_RS00595
   MetaNetX MNXR346

5. acetyl-CoA C-acyltransferase (dodecanoyl-CoA) (r), EC 2.3.1.16
   Acetyl-CoA + Dodecanoyl-CoA (n-C12:0CoA) ⇌ 3-Oxotetradecanoyl-CoA + CoA  (cytoplasm)
   Genes: LSA_RS00595
   MetaNetX MNXR347

6. acetyl-CoA C-acyltransferase (tetradecanoyl-CoA) (r), EC 2.3.1.16
   Acetyl-CoA + Tetradecanoyl-CoA (n-C14:0CoA) ⇌ 3-oxopalmitoyl-CoA(4-) + CoA  (cytoplasm)
   Genes: LSA_RS00595
   MetaNetX MNXR348

7. Acetyl Coenzyme A Acp Transacylase, EC 2.3.1.38
   acyl carrier protein + Acetyl-CoA ⇌ Acetyl-ACP + CoA  (cytoplasm)
   Genes: LSA_RS06060 and LSA_RS06040
   MetaNetX MNXR35617

8. Malonyl Coenzyme A-Acp Transacylase, EC 2.3.1.85
   acyl carrier protein + Malonyl-CoA ⇌ CoA + Malonyl-[acyl-carrier protein]  (cytoplasm)
   Genes: LSA_RS06050
   MetaNetX MNXR35619

Subsystem: Fatty acid oxidation